UDP-N-acetylgalactosamine biosynthesis

Organism: Secale cereale
Source: Plant Reactome R-SCR-1119386; GO: UDP-N-acetylgalactosamine biosynthetic process (GO:0019277)

Inferred computationally, by protein orthology, from the curated rice pathway; names of forms and residue numbers follow that pathway's proteins.

Part of: Secondary metabolism

Steps in order:

(1) Glucosamine--fructose-6-phosphate aminotransferase (isomerizing)
Fru(6)P + L-Gln -> L-Glu + GlcN6P
Location: cytosol
Catalysed by: Homologues of glucosamine--fructose-6-phosphate aminotransferase 1 (LOC_OS12G03720.1), L-glutamine:D-fructose-6-phosphate transaminase (isomerizing) activity (EC 2.6.1.16)
Where:
  Fru(6)P = beta-D-fructofuranose 6-phosphate(2-)
  L-Gln = L-glutamine zwitterion
  L-Glu = L-glutamate(1-)
  GlcN6P = alpha-D-glucosamine 6-phosphate(1-)
  Homologues of glucosamine--fructose-6-phosphate aminotransferase 1 (LOC_OS12G03720.1) = any of SECCE4Rv1G0230770, SECCE5Rv1G0318170
Next: step 2

(2) Glucosamine-phosphate N-acetyltransferase
Ac-CoA + GlcN6P -> CoA-SH + AcGlcN6P
Location: cytosol
Catalysed by: glucosamine 6-phosphate N-acetyltransferase, glucosamine 6-phosphate N-acetyltransferase activity (EC 2.3.1.4)
Where:
  Ac-CoA = acetyl-CoA(4-)
  CoA-SH = coenzyme A(4-)
  AcGlcN6P = N-acetyl-D-glucosamine 6-phosphate(2-)
  glucosamine 6-phosphate N-acetyltransferase = any of SECCE5Rv1G0334060, Homologues of glucosamine 6-phosphate N-acetyltransferase (LOC_Os02g48650.1)
  Homologues of glucosamine 6-phosphate N-acetyltransferase (LOC_Os02g48650.1) = any of SECCEUnv1G0552700, SECCE6Rv1G0403770
Next: step 3

(3) Phosphoacetylglucosamine mutase
AcGlcN6P -> AcGlcN1P
Location: cytosol
Catalysed by: SECCE4Rv1G0250920, phosphoacetylglucosamine mutase activity (EC 5.4.2.3)
Where:
  AcGlcN1P = N-acetyl-alpha-D-glucosamine 1-phosphate(2-)

Participating genes (6): SECCE4Rv1G0230770, SECCE4Rv1G0250920, SECCE5Rv1G0318170, SECCE5Rv1G0334060, SECCE6Rv1G0403770, SECCEUnv1G0552700